# Carbohydrate metabolism > sucrose metabolism > degradation > invertase activities > cell wall acid beta-fructofuranosidase (CWIN)

Organism: Chenopodium quinoa
Source: MapMan bin assignment (MapMan store resource 546)

Genes assigned to this bin (10):
aur62009834-ra, aur62006205-ra, aur62009836-ra, aur62009838-ra, aur62039125-ra, aur62009835-ra, aur62009130-ra, aur62008328-ra, aur62038149-ra, aur62038146-ra

Identifier: 3.1.4.1.1
Parent bin: Carbohydrate metabolism > sucrose metabolism > degradation > invertase activities
